Polypeptide chain elongation in Cupriavidus agavae

Class: Protein biosynthesis. Proteins placed by automatic annotation (unreviewed entries).

Other members. Genes: efp (EV147_0646, A0A4Q7S5J5)
